Glutamate metabolism in Lewinella cohaerens DSM 23179
Subsystem of EMBL GEMs Lewinella cohaerens DSM 23179, a genome-scale metabolic model of Lewinella cohaerens DSM 23179. It holds 6 reactions and 8 genes.
The model file names no subsystems; reactions are grouped by the subsystem or pathway that their identifiers have in BiGG, VMH, KEGG or MetaCyc, so a group may be only a fragment of its pathway.

1. Glutamine synthetase (GLNS), EC 6.3.1.2
   ATP + L-Glutamate + Ammonium -> ADP + L-Glutamine + H+ + Phosphate  (cytosol)
   Genes: WP_020538513.1

2. Glutaminase (GLUN), EC 6.3.5.5
   L-Glutamine + H2O -> L-Glutamate + Ammonium  (cytosol)
   Genes: WP_020536706.1 or WP_020537744.1 or WP_020538857.1

3. Glutamate Decarboxylase (GLUDC), EC 4.1.1.15
   L-Glutamate + H+ -> 4-Aminobutanoate + CO2  (cytosol)
   Genes: WP_020535346.1

4. Glutamate dehydrogenase  NAD (GLUDxi), EC 1.4.1.4
   L-Glutamate + H2O + NAD+ -> 2-Oxoglutarate + H+ + NADH + Ammonium  (cytosol)
   Genes: WP_026211460.1

5. Glutamate dehydrogenase (NADP) (GLUDy), EC 1.4.1.4
   L-Glutamate + H2O + NADP+ <-> 2-Oxoglutarate + H+ + NADPH + Ammonium  (cytosol)
   Genes: WP_026211460.1

6. Glutamate synthase (NADPH) (GLUSy), EC 1.4.1.13
   2-Oxoglutarate + L-Glutamine + H+ + NADPH -> 2 L-Glutamate + NADP+  (cytosol)
   Genes: WP_020534950.1 and WP_020534951.1